# Carbon fixation pathways in prokaryotes - Candidatus Reidiella endopervernicosa
KEGG pathway rev00720
Organism: Candidatus Reidiella endopervernicosa (Prokaryotes > Bacteria > other Gammaproteobacteria > Reidiella)
Derived from the reference map by orthology, which does not show that the pathway is active here.
Class: Metabolism > Energy metabolism

Reductive citrate cycle (Arnon-Buchanan cycle) (module M00173, partly present)
(1) Acetyl-CoA => Pyruvate. 2 Reduced ferredoxin + Acetyl-CoA + CO2 + 2 H+ <=> 2 Oxidized ferredoxin + Pyruvate + CoA (R01196, EC 1.2.7.1, 1.2.7.11). Catalysed by 2-oxoglutarate/2-oxoacid ferredoxin oxidoreductase subunit beta: HUE57_12105; pyruvate-ferredoxin/flavodoxin oxidoreductase: HUE57_12090, nifJ (HUE57_13140), nifJ (HUE57_15925). Alternatively: Pyruvate + CoA + Oxidized flavodoxin <=> Acetyl-CoA + CO2 + Reduced flavodoxin (R10866, EC 1.2.8.1). Catalysed by pyruvate-ferredoxin/flavodoxin oxidoreductase: HUE57_12090, nifJ.
(2) Pyruvate => Phosphoenolpyruvate. Reaction R00199 or R00206. No gene is listed for this step.
(3) Phosphoenolpyruvate => Oxaloacetate. Orthophosphate + Oxaloacetate <=> H2O + Phosphoenolpyruvate + CO2 (R00345, EC 4.1.1.31). Catalysed by phosphoenolpyruvate carboxylase: ppc (HUE57_08020).
- Alternative to steps 2-3: Pyruvate => Oxaloacetate. ATP + Pyruvate + HCO3- <=> ADP + Orthophosphate + Oxaloacetate (R00344, EC 6.4.1.1). Catalysed by pyruvate carboxylase subunit A: HUE57_11870; pyruvate carboxylase subunit B: oadA (HUE57_11865).
(4) Oxaloacetate => (S)-Malate. (S)-Malate + NAD+ <=> Oxaloacetate + NADH + H+ (R00342, EC 1.1.1.37). Catalysed by malate dehydrogenase: HUE57_12040, HUE57_12045.
(5) (S)-Malate <=> Fumarate. (S)-Malate <=> Fumarate + H2O (R01082, EC 4.2.1.2). Catalysed by fumarate hydratase, class I: HUE57_15660.
(6) Fumarate <=> Succinate. Quinone + Succinate <=> Hydroquinone + Fumarate (R02164, EC 1.3.5.1). Catalysed by succinate dehydrogenase flavoprotein subunit: sdhA (HUE57_12705); succinate dehydrogenase iron-sulfur subunit: HUE57_12700; succinate dehydrogenase cytochrome b subunit: sdhC (HUE57_12715); succinate dehydrogenase membrane anchor subunit: sdhD (HUE57_12710).
(7) Succinate => Succinyl-CoA. ATP + Succinate + CoA <=> ADP + Orthophosphate + Succinyl-CoA (R00405, EC 6.2.1.5). Catalysed by succinyl-CoA synthetase alpha subunit: sucD (HUE57_12080); succinyl-CoA synthetase beta subunit: sucC (HUE57_12085).
(8) Succinyl-CoA => 2-Oxoglutarate. 2 Reduced ferredoxin + Succinyl-CoA + CO2 + 2 H+ <=> 2 Oxidized ferredoxin + 2-Oxoglutarate + CoA (R01197, EC 1.2.7.11, 1.2.7.3). Catalysed by 2-oxoglutarate/2-oxoacid ferredoxin oxidoreductase subunit beta: HUE57_12105.
(9) 2-Oxoglutarate => Isocitrate. Isocitrate + NADP+ <=> 2-Oxoglutarate + CO2 + NADPH + H+ (R00267, EC 1.1.1.42). Catalysed by isocitrate dehydrogenase: icd (HUE57_12770).
(10) Isocitrate => cis-Aconitate. Isocitrate <=> cis-Aconitate + H2O (R01900, EC 4.2.1.3). Catalysed by aconitate hydratase 2 / 2-methylisocitrate dehydratase: acnB (HUE57_10775).
(11) cis-Aconitate => Citrate. Citrate <=> cis-Aconitate + H2O (R01325, EC 4.2.1.3). Catalysed by aconitate hydratase 2 / 2-methylisocitrate dehydratase: acnB.
(12) Citrate => (3S)-Citryl-CoA. Reaction R01322. No gene is listed for this step.
(13) (3S)-Citryl-CoA => Oxaloacetate + Acetyl-CoA. Reaction R00354. No gene is listed for this step.

Further reactions
- Acetyl-CoA => Malonyl-CoA. ATP + Acetyl-CoA + HCO3- <=> ADP + Orthophosphate + Malonyl-CoA (R00742, EC 6.4.1.2). Catalysed by acetyl-CoA carboxylase, biotin carboxylase subunit: accC (HUE57_18085); acetyl-CoA carboxylase carboxyl transferase subunit alpha: accA (HUE57_12900); acetyl-CoA carboxylase carboxyl transferase subunit beta: HUE57_08580; acetyl-CoA carboxylase biotin carboxyl carrier protein: HUE57_18080.
- 10-Formyltetrahydrofolate => 5,10-Methenyltetrahydrofolate. 5,10-Methenyltetrahydrofolate + H2O <=> 10-Formyltetrahydrofolate + H+ (R01655, EC 3.5.4.9). Catalysed by methylenetetrahydrofolate dehydrogenase (NADP+) / methenyltetrahydrofolate cyclohydrolase: folD (HUE57_08630).
- 5,10-Methenyltetrahydrofolate => 5,10-Methylenetetrahydrofolate. 5,10-Methylenetetrahydrofolate + NADP+ <=> 5,10-Methenyltetrahydrofolate + NADPH (R01220, EC 1.5.1.5). Catalysed by methylenetetrahydrofolate dehydrogenase (NADP+) / methenyltetrahydrofolate cyclohydrolase: folD.
- 5,10-Methylenetetrahydrofolate => 5-Methyltetrahydrofolate. 5-Methyltetrahydrofolate + NAD+ <=> 5,10-Methylenetetrahydrofolate + NADH + H+ (R07168, EC 1.5.1.54). Catalysed by methylenetetrahydrofolate reductase (NADH): metF (HUE57_00195).
- Acetate => Acetyl-CoA. ATP + Acetate + CoA <=> AMP + Diphosphate + Acetyl-CoA (R00235, EC 6.2.1.1). Catalysed by acetyl-CoA synthetase: acs (HUE57_09660).
